A KEGG organism pathway
Organism: Solanum verrucosum (Eukaryotes > Plants > Eudicots > Nightshade family)
Genes are placed on KEGG's reference pathway by orthology. The organism may not use every step.
Only part of this genome's gene assignments is listed here.

Reactions:
2-Oxo-3-hydroxy-4-phosphobutanoate <=> O-Phospho-4-hydroxy-L-threonine. O-Phospho-4-hydroxy-L-threonine + 2-Oxoglutarate <=> 2-Oxo-3-hydroxy-4-phosphobutanoate + L-Glutamate (R05085, EC 2.6.1.52). Catalysed by phosphoserine aminotransferase: 125822804.
Pyridoxine phosphate => Pyridoxal phosphate. Pyridoxine phosphate + Oxygen <=> Hydrogen peroxide + Pyridoxal phosphate (R00278, EC 1.4.3.5). Catalysed by pyridoxamine 5'-phosphate oxidase: 125831722.
D-Ribose 5-phosphate + D-Glyceraldehyde 3-phosphate + L-Glutamine => Pyridoxal phosphate. D-Ribose 5-phosphate + D-Glyceraldehyde 3-phosphate + L-Glutamine <=> Pyridoxal phosphate + L-Glutamate + 3 H2O + Orthophosphate (R10089, EC 4.3.3.6). Catalysed by pyridoxal 5'-phosphate synthase pdxS subunit: 125807589; pyridoxal 5'-phosphate synthase pdxT subunit: 125817972.
Pyridoxine <=> Pyridoxal. Pyridoxine + NADP+ <=> Pyridoxal + NADPH + H+ (R01708, EC 1.1.1.65). Catalysed by pyridoxine 4-dehydrogenase: 125813748.
Pyridoxal => Pyridoxal phosphate. ATP + Pyridoxal <=> ADP + Pyridoxal phosphate (R00174, EC 2.7.1.35). Catalysed by pyridoxine kinase: 125822773.
Pyridoxine <=> Pyridoxal. Pyridoxine + Oxygen <=> Pyridoxal + Hydrogen peroxide (R01711, EC 1.4.3.5). Catalysed by pyridoxamine 5'-phosphate oxidase: 125831722.
Pyridoxine => Pyridoxine phosphate. ATP + Pyridoxine <=> ADP + Pyridoxine phosphate (R01909, EC 2.7.1.35). Catalysed by pyridoxine kinase: 125822773.
Pyridoxamine phosphate => Pyridoxal phosphate. Pyridoxamine phosphate + H2O + Oxygen <=> Pyridoxal phosphate + Ammonia + Hydrogen peroxide (R00277, EC 1.4.3.5). Catalysed by pyridoxamine 5'-phosphate oxidase: 125831722.
Pyridoxamine <=> Pyridoxal. Pyridoxamine + H2O + Oxygen <=> Pyridoxal + Ammonia + Hydrogen peroxide (R01710, EC 1.4.3.5). Catalysed by pyridoxamine 5'-phosphate oxidase: 125831722.
Pyridoxamine => Pyridoxamine phosphate. ATP + Pyridoxamine <=> ADP + Pyridoxamine phosphate (R02493, EC 2.7.1.35). Catalysed by pyridoxine kinase: 125822773.

This pathway is Vitamin B6 metabolism - Solanum verrucosum.
KEGG pathway sver00750
Class: Metabolism > Metabolism of cofactors and vitamins

Modules complete in this genome:
Pyridoxal phosphate biosynthesis, R5P + glyceraldehyde-3P + glutamine => pyridoxal-P (M00916)
